Sulfur metabolism in Nocardia asteroides NBRC 15531
Subsystem of EMBL GEMs Nocardia asteroides NBRC 15531, a genome-scale metabolic model of Nocardia asteroides NBRC 15531. It holds 5 reactions and 4 genes.
The model file names no subsystems; reactions are grouped by the subsystem or pathway that their identifiers have in BiGG, VMH, KEGG or MetaCyc, so a group may be only a fragment of its pathway.

reaction | equation | compartment | EC | gene rule | PMID
FDMOtau: FMNH2 dependent monooxygenase | Reduced FMN + O2 + Taurine → Aminoacetaldehyde + FMN + H+ + H2O + Sulfite | cytosol | - | EL493_RS21390 [WP_019047375_1] | -
ALDD31: Aminoacetaldehyde oxidation | Aminoacetaldehyde + H2O + NAD+ → Glycine + 2 H+ + NADH | cytosol | - | adh [WP_019049005_1] | -
TSULR3e: Thiosulfate Reductase | 2 Reduced glutathione + Thiosulfate ⇌ Oxidized glutathione + Hydrogen sulfide + Sulfite | cytosol | 2.8.1.3 | - | -
MSHAMID | H2O + Bimane conjugated mycothiol (mtb) → 1D-myo-inositol 2-deoxy-D-glucopyranoside + Acetyl-cystine-bimane | cytosol | - | mca [WP_019049013_1] | -
MSHS: Mycothiol synthase | Acetyl-CoA + Cys-1D-myo-inositol 2-deoxy-D-glucopyranoside → CoA + Mycothiol (reduced) | cytosol | - | mshD [WP_019044860_1] | -